# Cellular respiration > oxidative phosphorylation > cytochrome c oxidase complex > core components > component COX6b

Organism: Beta vulgaris subsp. vulgaris
Source: MapMan bin assignment (MapMan store resource 534)

Genes assigned to this bin (3):
- bv5_105710_zaas
- bv1_008580_xfzg
- bv8_192050_egsm

Identifier: 2.4.5.1.7
Parent bin: Cellular respiration > oxidative phosphorylation > cytochrome c oxidase complex > core components
